A KEGG organism pathway
Organism: Aliarcobacter skirrowii (Prokaryotes > Bacteria > Campylobacterota > Aliarcobacter)
Derived from the reference map by orthology, which does not show that the pathway is active here.

Reaction sequence 1 (genes listed for only part of it)
1) Oxaloacetate + Propanoyl-CoA <=> 2-Methylcitrate. 2-Methylcitrate + CoA <=> Propanoyl-CoA + Oxaloacetate + H2O (R00931, EC 2.3.3.5). Catalysed by 2-methylcitrate synthase: EI285_08500.
2) 2-Methylcitrate => 2-Methyl-trans-aconitate. 2-Methylcitrate <=> 2-Methyl-trans-aconitate + H2O (R11263, EC 4.2.1.117). Catalysed by 2-methylcitrate dehydratase (2-methyl-trans-aconitate forming): acnD (EI285_08505).
3) 2-Methyl-trans-aconitate <=> (Z)-But-2-ene-1,2,3-tricarboxylate (R11264, EC 5.3.3.-). Catalysed by 2-methylaconitate isomerase: prpF (EI285_08510).
4) (Z)-But-2-ene-1,2,3-tricarboxylate <=> (2S,3R)-3-Hydroxybutane-1,2,3-tricarboxylate. (2S,3R)-3-Hydroxybutane-1,2,3-tricarboxylate <=> (Z)-But-2-ene-1,2,3-tricarboxylate + H2O (R04425, EC 4.2.1.99). Catalysed by aconitate hydratase 2 / 2-methylisocitrate dehydratase: EI285_04790.
5) (2S,3R)-3-Hydroxybutane-1,2,3-tricarboxylate <=> Succinate. (2S,3R)-3-Hydroxybutane-1,2,3-tricarboxylate <=> Pyruvate + Succinate (R00409, EC 4.1.3.30). Catalysed by methylisocitrate lyase: EI285_08495.
6) Succinate => Fumarate. Reaction R02164. No gene is listed for this step.
7) Fumarate => (S)-Malate. (S)-Malate <=> Fumarate + H2O (R01082, EC 4.2.1.2). Catalysed by fumarate hydratase, class I: EI285_07635.
8) (S)-Malate => Oxaloacetate. (S)-Malate + NAD+ <=> Oxaloacetate + NADH + H+ (R00342, EC 1.1.1.37). Catalysed by malate dehydrogenase: EI285_01700. Alternatively: (S)-Malate + Quinone <=> Oxaloacetate + Hydroquinone (R00361, EC 1.1.5.4). Catalysed by malate dehydrogenase (quinone): EI285_07775.

Further reactions
Propanoyl-CoA <=> Propionyladenylate. Propionyladenylate + CoA <=> AMP + Propanoyl-CoA (R00926, EC 6.2.1.1). Catalysed by acetyl-CoA synthetase: EI285_07620.
Propionyladenylate <=> Propanoate. ATP + Propanoate <=> Diphosphate + Propionyladenylate (R01354, EC 6.2.1.1). Catalysed by acetyl-CoA synthetase: EI285_07620.
Propanoyl phosphate <=> Propanoyl-CoA. Propanoyl-CoA + Orthophosphate <=> Propanoyl phosphate + CoA (R00921, EC 2.3.1.8). Catalysed by phosphate acetyltransferase: pta (EI285_07870).
Enzyme N6-(dihydrolipoyl)lysine => Enzyme N6-(lipoyl)lysine. Enzyme N6-(dihydrolipoyl)lysine + NAD+ <=> Enzyme N6-(lipoyl)lysine + NADH + H+ (R07618, EC 1.8.1.4). Catalysed by dihydrolipoyl dehydrogenase: lpdA (EI285_03440).
Propanoate <=> Propanoyl phosphate. ATP + Propanoate <=> ADP + Propanoyl phosphate (R01353, EC 2.7.2.1). Catalysed by acetate kinase: EI285_07865.
Propenoyl-CoA => Propanoyl-CoA. Propanoyl-CoA + NADP+ <=> Propenoyl-CoA + NADPH + H+ (R00919, EC 1.3.1.-). Catalysed by acrylyl-CoA reductase (NADPH): EI285_00125.
Acetyl-CoA => Malonyl-CoA. ATP + Acetyl-CoA + HCO3- <=> ADP + Orthophosphate + Malonyl-CoA (R00742, EC 6.4.1.2). Catalysed by acetyl-CoA carboxylase, biotin carboxylase subunit: EI285_00155; acetyl-CoA carboxylase carboxyl transferase subunit alpha: accA (EI285_01365); acetyl-CoA carboxylase carboxyl transferase subunit beta: EI285_02025; acetyl-CoA carboxylase biotin carboxyl carrier protein: accB (EI285_00150).

Compounds on the reference map, across all species
Acetyl-CoA; Succinate; Thiamin diphosphate; Malonyl-CoA; Succinyl-CoA; beta-Alanine; Propanoyl-CoA; 2-Oxobutanoate; Glycerone phosphate; Propanoate; (S)-Lactate; 3-Oxopropanoate; (S)-Lactaldehyde; Propanal; Acrylic acid; Methylglyoxal; Propane-1,2-diol; (S)-Methylmalonyl-CoA; Propynoate; Lactoyl-CoA; Propenoyl-CoA; 3-Hydroxypropanoate; (R)-Methylmalonyl-CoA; Methylmalonate; 2-Methylcitrate; beta-Alanyl-CoA; Propanoyl phosphate; (Z)-But-2-ene-1,2,3-tricarboxylate; (2S,3R)-3-Hydroxybutane-1,2,3-tricarboxylate; Hydroxyacetone; 3-Hydroxypropionyl-CoA; Propane-1-ol; Propionyladenylate; 2-Hydroxybutanoic acid; 3-Oxopropionyl-CoA; (S)-Methylmalonate semialdehyde; Enzyme N6-(lipoyl)lysine; Enzyme N6-(dihydrolipoyl)lysine; 2-(alpha-Hydroxypropyl)thiamine diphosphate; Enzyme N6-(S-propyldihydrolipoyl)lysine; 2-Methyl-trans-aconitate

The pathway described above: Propanoate metabolism - Aliarcobacter skirrowii
KEGG pathway ask00640
Class: Metabolism > Carbohydrate metabolism

Related pathways
Glycolysis / Gluconeogenesis; Citrate cycle (TCA cycle); Glycine, serine and threonine metabolism; Cysteine and methionine metabolism; Valine, leucine and isoleucine degradation; beta-Alanine metabolism; Pyruvate metabolism; C5-Branched dibasic acid metabolism; Pantothenate and CoA biosynthesis
